Pathway: MAPK signaling pathway - Microtus oregoni (creeping vole)
KEGG pathway morg04010
Organism: Microtus oregoni (creeping vole) (Eukaryotes > Animals > Mammals > Rodents)
Projected from a reference pathway through KEGG orthologs, so not all of it need apply to this organism.
Class: Environmental Information Processing > Signal transduction

## Interactions and regulation (reference wiring, genes placed by orthology)
Key: -> activation, -| inhibition, => induced expression, =| repressed expression, --- binding, -+- dissociation, ..> indirect effect, -/- lost interaction, ... state change.
3',5'-Cyclic AMP -> Rapgef2; Prkacb/Prkaca
Rapgef2 -> Hras group (Hras, Kras, Nras, Rras, Rras2, Mras)
Hras group -> 121435346 [BRAF]/121463309 [BRAF]; Raf1
Hras group is linked to Map3k1 (relation type not given)
Raf1 phosphorylates Map2k1 and Map2k2
Map2k2 phosphorylates Mapk3/Mapk1
Mapk3/Mapk1 --- Lamtor3
Mapk3/Mapk1 phosphorylates Mapt, 121452865 [STMN1], Pla2g4c group (Pla2g4c, Pla2g4a, Pla2g4f, Pla2g4d, Pla2g4e, 121465529 [PLA2G4]), Mknk1/Mknk2, 121441175 [RPS6KA], 121449131 [ELK1]/121452930 [ELK1], Elk4 and the complex of Myc + Max
Lamtor3 --- Map2k1; Map2k2
Map2k1 phosphorylates Mapk3/Mapk1
121441175 [RPS6KA] phosphorylates Atf4
Mknk1/Mknk2 phosphorylates Atf4
121435346 [BRAF]/121463309 [BRAF] phosphorylates Map2k1 and Map2k2
Map3k1 phosphorylates Chuk group (Chuk, Ikbkb, 121437198 [IKBKG], 121440264 [IKBKG]), Map2k4, Map2k1 and Map2k2
Chuk group ..> Nfkb1 group (Nfkb1, Nfkb2, Rela, Relb)
Map2k4 --- Mapk8ip3; Crk/Crkl; Flna/121437071 [FLNA]; Arrb2/121455237 [ARRB]/121458738 [ARRB]
Map2k4 phosphorylates Mapk10/Mapk8/Mapk9
Mapk8ip3 --- Map3k1
Mapk10/Mapk8/Mapk9 --- Mapk8ip3; Crk/Crkl
Mapk10/Mapk8/Mapk9 phosphorylates Jun/Fos, Jund, 121449131 [ELK1]/121452930 [ELK1] and Tp53
Mapk10/Mapk8/Mapk9 -| Nfatc1; Nfatc3 (phosphorylation)
Prkacb/Prkaca phosphorylates Rap1b/121437958 [RAP1A]/121449757 [RAP1A]
Rap1b/121437958 [RAP1A]/121449757 [RAP1A] -> 121435346 [BRAF]/121463309 [BRAF]
Diacylglycerol -> Prkca/Prkcb/Prkcg; Prkacb/Prkaca
Prkca/Prkcb/Prkcg phosphorylates Hras group and Raf1
Cacna1a group (Cacna1a, Cacna1b, Cacna1c, Cacna1d, Cacna1e, Cacna1g, Cacna1h, Cacna1i, Cacna1s, Cacna2d2, Cacna2d3, Cacna2d4, Cacnb2, Cacnb3, Cacnb4, Cacng1, Cacng2, Cacng3, Cacng4, Cacng5, Cacng6, Cacng7, Cacng8, 121442677 [CACNA1F], 121444334 [CACNA1F], 121434621 [CACNA2D1], 121459135 [CACNA2D1], 121442316 [CACNB1], 121456214 [CACNB1]) is linked to Rasgrf1/Rasgrf2 and Rasgrp1 group (Rasgrp1, Rasgrp2, Rasgrp3, Rasgrp4) via Calcium cation
Rasgrp1 group -> Hras group
Rasgrf1/Rasgrf2 -> Hras group
Egf group (Egf, Tgfa, Ereg, Areg, Fgf1, Fgf2, Fgf6, Fgf5, Fgf19, Fgf21, Fgf23, Ngf, Bdnf, Ntf3, Ntf4, Ins, Igf1, Igf2, Pdgfa, Pdgfb, Pdgfd, Pdgfc, Kitlg, Flt3lg, Vegfa, Vegfb, Pgf, Vegfd, Vegfc, Angpt1, Angpt2, Angpt4, Efna5, Efna3, Efna1, Efna4, Efna2, Gdnf, Nrtn, Artn, Pspn, 121445340 [FGF1], 121457611 [FGF], 121458067 [FGF19], 121438069 [CSF1], 121444510 [FLT3LG], 121434777 [HGF], 121459077 [HGF]) -> Egfr group (Egfr, Erbb3, Erbb4, Fgfr1, Fgfr2, Fgfr4, Ngfr, Ntrk1, Insr, Igf1r, Pdgfra, Pdgfrb, Csf1r, Kit, Flt3, Flt1, Flt4, Kdr, Met, Tek, Epha2, Ret, 121442379 [ERBB2], 121456320 [ERBB2], 121436445 [FGFR3], 121444101 [FGFR3], 121445397 [FGFR3], 121445442 [FGFR3], 121445462 [FGFR3], 121445490 [FGFR3], 121445507 [FGFR3], 121445523 [FGFR3], 121459483 [FGFR3], 121445248 [PDGFRB])
Gng12 group (Gng12, Gng14, 121445951 [GNA12], 121464859 [GNA12]) -> Rasa2
Rasa2 -| Hras group
Sos1/Sos2 --- Grb2/121463365 [GRB2]
Sos1/Sos2 -> Hras group
Grb2/121463365 [GRB2] --- Egfr group
Nf1 -| Hras group
Rasa1 -| Hras group
Ptprr group (Ptprr, Ptpn5, Ptpn7, Dusp3) -| Mapk3/Mapk1 (dephosphorylation)
Dusp1 group (Dusp1, Dusp16, Dusp5, Dusp8, Dusp4, Dusp7, Dusp6, Dusp10, 121460399 [DUSP2S], 121465821 [DUSP2S], 121437255 [DUSP9], 121440312 [DUSP9]) -| Mapk3/Mapk1 (dephosphorylation)
Hspa1l group (Hspa1l, Hspa1a, Hspa8, 121434806 [HSPA1_6_8], 121435245 [HSPA1_6_8], 121436877 [HSPA1_6_8], 121437229 [HSPA1_6_8]) -| Mapk10/Mapk8/Mapk9
Ppp3cb group (Ppp3cb, Ppp3ca, Ppp3cc, Ppp3r2, Ppp3r1) dephosphorylates Nfatc1 and Nfatc3
the complex of Srf + Elk4 + 121449131 [ELK1]/121452930 [ELK1] => Fos
Srf --- 121449131 [ELK1]/121452930 [ELK1]; Elk4
Rac1 group (Rac1, Cdc42, Rac2, 121444055 [RAC3], 121444624 [RAC3]) -> Map3k1; Pak2/121447291 [PAK1]/121458901 [PAK1]
Pak2/121447291 [PAK1]/121458901 [PAK1] phosphorylates Map3k2/Map3k3/121445789 [MAP3K2]
Map4k4 phosphorylates Map3k1
Map4k3 phosphorylates Map3k1
Map3k9/Map3k10/Map3k21 phosphorylates Map2k7
Map2k7 --- Mapk8ip3
Map2k7 phosphorylates Mapk10/Mapk8/Mapk9
Map3k8 phosphorylates Map3k14, Chuk group, Map2k1 and Map2k2
Map3k14 ..> Nfkb1 group
Map3k14 phosphorylates Chuk group
Ppm1a -| Map2k3; Map2k6; Map2k7; Map2k4 (dephosphorylation)
Map2k6 phosphorylates Mapk14 group (Mapk14, Mapk13, Mapk12, Mapk11)
Mapk14 group phosphorylates 121439096 [ATF2]/121439299 [ATF2], 121449131 [ELK1]/121452930 [ELK1], Tp53, Elk4, Ddit3, Max, Mef2c, Mapkapk5, Mapkapk2/Mapkapk3, Rps6ka5/Rps6ka4 and Cdc25b
Rps6ka5/Rps6ka4 phosphorylates Atf4
Mapkapk2/Mapkapk3 phosphorylates Hspb1 and Atf4
Mapkapk5 phosphorylates Hspb1
Map2k3 phosphorylates Mapk14 group
Mapk8ip1/Mapk8ip2 --- Mapk10/Mapk8/Mapk9; Map2k7; Map3k11; Map4k1
Map4k1 phosphorylates Map3k11
Map3k11 --- Mapk8ip3
Map3k11 phosphorylates Map2k7
Dusp16 group (Dusp16, Dusp5, Dusp8, Dusp4, Dusp7, Dusp10, 121460399 [DUSP2S], 121465821 [DUSP2S], 121437255 [DUSP9], 121440312 [DUSP9]) -| Mapk10/Mapk8/Mapk9; Mapk14 group (dephosphorylation)
Mecom -| Mapk10/Mapk8/Mapk9
Tnf -> Tnfrsf1a
Tnfrsf1a is linked to Tradd (relation type not given)
Tradd -> Traf2
Tradd -> Casp3 (indirect effect)
Casp3 -> Stk4/Stk3; Pak2/121447291 [PAK1]/121458901 [PAK1]; Map3k1
Traf2 -> Map4k2; Map3k5; Map3k1; Tab1
Tab1 -> Map3k7
Map3k7 phosphorylates Map3k14, Chuk group, Map2k3, Map2k6 and Nlk
Map3k5 phosphorylates Map2k3 and Map2k6
Il1a/Il1b -> Il1r1/Il1rap
Il1r1/Il1rap -> Myd88
Myd88 -> Irak4/121437200 [IRAK1]/121440306 [IRAK1]
Irak4/121437200 [IRAK1]/121440306 [IRAK1] -> Traf6/121440550 [TRAF6] (indirect effect)
Traf6/121440550 [TRAF6] --- Tab1
Faslg -> Fas
Fas -> Daxx
Daxx -> Map3k5
Tgfb1/Tgfb2/Tgfb3 -> Tgfbr2/Tgfbr1
Tgfbr2/Tgfbr1 -> Daxx
Lipopolysaccharide -> 121442926 [CD14]/121453127 [CD14]
121442926 [CD14]/121453127 [CD14] ..> Tab1
Map3k12/Map3k13/121444251 [MAP3K12] phosphorylates Map2k7
Map3k20/121439270 [ZAK] phosphorylates Map2k7
Map3k6 phosphorylates Map2k3 and Map2k6
Akt1/Akt3/Akt2 -| Map3k5; Map2k4 (phosphorylation)
Ptprr group -| Mapk10/Mapk8/Mapk9; Mapk14 group (dephosphorylation)
Gadd45a group (Gadd45a, Gadd45b, 121444490 [GADD45], 121453354 [GADD45]) -> Map3k4
Map3k4 -> Map2k3; Map2k6 (phosphorylation)
Tab2 --- Traf6/121440550 [TRAF6]
Tab2 -> Map3k7
Ecsit --- Traf6/121440550 [TRAF6]
Taok3/Taok1/Taok2 -> Map2k3; Map2k6 (phosphorylation)
Ppm1b -| Map3k7 (dephosphorylation)
Ppp5c -| Map3k5 (dephosphorylation)
Map2k5 phosphorylates Mapk7
Mapk7 phosphorylates Nr4a1

## Genes
Casp3 (121433874): caspase-3 [K02187; EC 3.4.22.56]
Daxx (121435239): death-associated protein 6 [K02308]
Nfkb1 (121450269): nuclear factor NF-kappa-B p105 subunit isoform X1 [K02580]
Ngf (121438019): nerve growth factor, beta [K02582]
Ngfr (121456105): tumor necrosis factor receptor superfamily member 16 [K02583]
Prkca (121436286): protein kinase C alpha type [K02677; EC 2.7.11.13]
Hras (121458090): GTPase HRas [K02833]
Sos1 (121432861): son of sevenless homolog 1 isoform X1 [K03099]
Sos2 (121452307): son of sevenless homolog 2 isoform X1 [K03099]
Tnf (121435312): tumor necrosis factor isoform X1 [K03156]
Tnfrsf1a (121435813): LOW QUALITY PROTEIN: tumor necrosis factor receptor superfamily member 1A [K03158]
Tradd (121447075): tumor necrosis factor receptor type 1-associated DEATH domain protein [K03171]
Traf2 (121463096): TNF receptor-associated factor 2 [K03173; EC 2.3.2.27]
121440550: TNF receptor-associated factor 6 [K03175; EC 2.3.2.27]
Traf6 (121465651): TNF receptor-associated factor 6 [K03175; EC 2.3.2.27]
Ntrk1 (121450738): neurotrophic tyrosine kinase receptor type 1 [K03176; EC 2.7.10.1]
121434806: heat shock cognate 71 kDa protein-like isoform X1 [K03283]
Hspa1l (121435244): heat shock 70 kDa protein 1-like [K03283]
121435245: heat shock 70 kDa protein 1A [K03283]
Hspa1a (121435246): heat shock 70 kDa protein 1A [K03283]
121436877: heat shock cognate 71 kDa protein-like [K03283]
121437229: heat shock cognate 71 kDa protein-like [K03283]
Hspa8 (121451608): heat shock cognate 71 kDa protein [K03283]
Cacna1a (121455716): voltage-dependent P/Q-type calcium channel subunit alpha-1A [K04344]
Prkacb (121451033): cAMP-dependent protein kinase catalytic subunit beta isoform X1 [K04345; EC 2.7.11.11]
Prkaca (121455756): cAMP-dependent protein kinase catalytic subunit alpha [K04345; EC 2.7.11.11]
121445951: guanine nucleotide-binding protein subunit alpha-12 [K04346]
121464859: guanine nucleotide-binding protein subunit alpha-12 [K04346]
Gng12 (121434081): guanine nucleotide-binding protein G(I)/G(S)/G(O) subunit gamma-12 [K04347]
Gng14 (121447130): putative guanine nucleotide-binding protein G(I)/G(S)/G(O) subunit gamma-14 [K04347]
Ppp3cb (121438600): serine/threonine-protein phosphatase 2B catalytic subunit beta isoform isoform X1 [K04348; EC 3.1.3.16]
Ppp3ca (121453244): serine/threonine-protein phosphatase 2B catalytic subunit alpha isoform isoform X1 [K04348; EC 3.1.3.16]
Ppp3cc (121461739): serine/threonine-protein phosphatase 2B catalytic subunit gamma isoform isoform X1 [K04348; EC 3.1.3.16]
Rasgrf1 (121444752): Ras-specific guanine nucleotide-releasing factor 1 [K04349]
Rasgrp1 (121465582): RAS guanyl-releasing protein 1 [K04350]
Rasa1 (121455910): Ras GTPase-activating protein 1 [K04352]
121437958: ras-related protein Rap-1A [K04353]
121449757: ras-related protein Rap-1A [K04353]
Bdnf (121465693): LOW QUALITY PROTEIN: brain-derived neurotrophic factor [K04355]
Ntf3 (121440754): neurotrophin 3 [K04356]
Egf (121466544): pro-epidermal growth factor [K04357]
Fgf6 (121443542): fibroblast growth factor 6 [K04358]
121457611: fibroblast growth factor 3-like [K04358]
Fgf5 (121460852): fibroblast growth factor 5 isoform X1 [K04358]
Pdgfa (121446311): platelet-derived growth factor subunit A [K04359]
Egfr (121459895): epidermal growth factor receptor isoform X1 [K04361; EC 2.7.10.1]
Fgfr1 (121462200): fibroblast growth factor receptor 1 isoform X1 [K04362; EC 2.7.10.1]
Pdgfra (121460639): platelet-derived growth factor receptor alpha [K04363; EC 2.7.10.1]
Grb2 (121436142): growth factor receptor-bound protein 2 [K04364]
121463365: growth factor receptor-bound protein 2-like [K04364]
121435346: serine/threonine-protein kinase B-raf isoform X1 [K04365; EC 2.7.11.1]
121463309: serine/threonine-protein kinase B-raf isoform X1 [K04365; EC 2.7.11.1]
Raf1 (121443425): RAF proto-oncogene serine/threonine-protein kinase isoform X1 [K04366; EC 2.7.11.1]
Map2k1 (121466018): dual specificity mitogen-activated protein kinase kinase 1 [K04368; EC 2.7.12.2]
Map2k2 (121459389): dual specificity mitogen-activated protein kinase kinase 2 [K04369; EC 2.7.12.2]
Lamtor3 (121457332): ragulator complex protein LAMTOR3 [K04370]
Mapk3 (121458143): mitogen-activated protein kinase 3 [K04371; EC 2.7.11.24]
Mapk1 (121464725): mitogen-activated protein kinase 1 [K04371; EC 2.7.11.24]
Mknk1 (121448556): MAP kinase-interacting serine/threonine-protein kinase 1 isoform X1 [K04372; EC 2.7.11.1]
Mknk2 (121459340): MAP kinase-interacting serine/threonine-protein kinase 2 isoform X1 [K04372; EC 2.7.11.1]
121441175: ribosomal protein S6 kinase alpha-3 isoform X1 [K04373; EC 2.7.11.1]
Atf4 (121461039): cyclic AMP-dependent transcription factor ATF-4 [K04374]
121449131: ETS domain-containing protein Elk-1 [K04375]
121452930: ETS domain-containing protein Elk-1-like [K04375]
Elk4 (121445076): ETS domain-containing protein Elk-4 [K04376]
Myc (121461531): myc proto-oncogene protein [K04377]
Srf (121450833): serum response factor isoform X1 [K04378]
Fos (121452580): proto-oncogene c-Fos [K04379]
Mapt (121435969): microtubule-associated protein tau isoform X1 [K04380]
121452865: stathmin-like [K04381]
Il1a (121460451): interleukin-1 alpha [K04383]
Il1r1 (121450585): interleukin-1 receptor type 1 isoform X1 [K04386]
Tgfbr2 (121464335): TGF-beta receptor type-2 isoform X1 [K04388; EC 2.7.11.30]
Faslg (121455415): tumor necrosis factor ligand superfamily member 6 [K04389]
Fas (121454281): tumor necrosis factor receptor superfamily member 6 [K04390]
121442926: monocyte differentiation antigen CD14-like [K04391]
121453127: monocyte differentiation antigen CD14-like [K04391]
Rac1 (121464919): ras-related C3 botulinum toxin substrate 1 [K04392]
Cdc42 (121448012): cell division control protein 42 homolog isoform X1 [K04393]
Gadd45a (121438388): growth arrest and DNA damage-inducible protein GADD45 alpha [K04402]
121444490: growth arrest and DNA damage-inducible protein GADD45 gamma isoform X1 [K04402]
121453354: growth arrest and DNA damage-inducible protein GADD45 gamma isoform X1 [K04402]
Gadd45b (121459519): growth arrest and DNA damage-inducible protein GADD45 beta [K04402]
Tab1 (121461507): TAK1-binding protein 1 [K04403]
Tab2 (121466422): TGF-beta-activated kinase 1 and MAP3K7-binding protein 2 [K04404]
Ecsit (121451546): evolutionarily conserved signaling intermediate in Toll pathway [K04405]
Map4k3 (121432877): mitogen-activated protein kinase kinase kinase kinase 3 [K04406; EC 2.7.11.1]
Map4k4 (121450662): mitogen-activated protein kinase kinase kinase kinase 4 [K04407; EC 2.7.11.1]
Map4k1 (121449688): mitogen-activated protein kinase kinase kinase kinase 1 [K04408; EC 2.7.11.1]
121447291: serine/threonine-protein kinase PAK 1 [K04409; EC 2.7.11.1]
121458901: serine/threonine-protein kinase PAK 1 [K04409; EC 2.7.11.1]
Pak2 (121461945): serine/threonine-protein kinase PAK 2 [K04410; EC 2.7.11.1]
Stk4 (121460152): serine/threonine kinase 4 [K04411]
Stk3 (121437693): serine/threonine kinase 3 [K04412]
Map4k2 (121454365): mitogen-activated protein kinase kinase kinase kinase 2 [K04414; EC 2.7.11.1]
Map3k8 (121440744): mitogen-activated protein kinase kinase kinase 8 [K04415; EC 2.7.11.25]
Map3k1 (121455832): mitogen-activated protein kinase kinase kinase 1 [K04416; EC 2.7.11.25]
Map3k9 (121452574): mitogen-activated protein kinase kinase kinase 9 [K04417; EC 2.7.11.25]
Map3k10 (121449139): mitogen-activated protein kinase kinase kinase 10 isoform X1 [K04418; EC 2.7.11.25]
Map3k11 (121454055): mitogen-activated protein kinase kinase kinase 11 [K04419; EC 2.7.11.25]
121445789: mitogen-activated protein kinase kinase kinase 2 [K04420; EC 2.7.11.25]
Map3k2 (121453706): mitogen-activated protein kinase kinase kinase 2 [K04420; EC 2.7.11.25]
Map3k3 (121436150): mitogen-activated protein kinase kinase kinase 3 [K04421; EC 2.7.11.25]
Map3k13 (121465079): mitogen-activated protein kinase kinase kinase 13 [K04422; EC 2.7.11.25]
121444251: mitogen-activated protein kinase kinase kinase 12 [K04423; EC 2.7.11.25]
Map3k12 (121459840): mitogen-activated protein kinase kinase kinase 12 [K04423; EC 2.7.11.25]
Map3k20 (121433174): sterile alpha motif and leucine zipper containing kinase AZK [K04424; EC 2.7.11.25]
121439270: sterile alpha motif and leucine zipper containing kinase AZK [K04424; EC 2.7.11.25]
Map3k6 (121448075): mitogen-activated protein kinase kinase kinase 6 [K04425; EC 2.7.11.25]
Map3k5 (121449186): mitogen-activated protein kinase kinase kinase 5 [K04426; EC 2.7.11.25]
Map3k7 (121458412): mitogen-activated protein kinase kinase kinase 7 isoform X1 [K04427; EC 2.7.11.25]
Map3k4 (121466395): mitogen-activated protein kinase kinase kinase 4 [K04428; EC 2.7.11.25]
Taok3 (121445260): thousand and one amino acid protein kinase [K04429; EC 2.7.11.1]
Taok1 (121456327): thousand and one amino acid protein kinase [K04429; EC 2.7.11.1]
Taok2 (121457482): thousand and one amino acid protein kinase [K04429; EC 2.7.11.1]
Map2k4 (121456383): dual specificity mitogen-activated protein kinase kinase 4 isoform X1 [K04430; EC 2.7.12.2]
Map2k7 (121464926): dual specificity mitogen-activated protein kinase kinase 7 isoform X1 [K04431; EC 2.7.12.2]
Map2k3 (121456403): dual specificity mitogen-activated protein kinase kinase 3 [K04432; EC 2.7.12.2]
Map2k6 (121436314): dual specificity mitogen-activated protein kinase kinase 6 isoform X1 [K04433; EC 2.7.12.2]
Mapk8ip1 (121440531): C-Jun-amino-terminal kinase-interacting protein 1 isoform X1 [K04434]
Mapk8ip2 (121461281): C-Jun-amino-terminal kinase-interacting protein 2 [K04435]
Mapk8ip3 (121463607): mitogen-activated protein kinase 8 interacting protein 3 [K04436]
121437071: LOW QUALITY PROTEIN: filamin-A-like [K04437]
Flna (121440269): filamin-A isoform X1 [K04437]
Crk (121456193): adapter molecule crk isoform X1 [K04438]
Crkl (121464797): crk-like protein [K04438]
121455237: beta-arrestin-1 isoform X1 [K04439]
Arrb2 (121456412): beta-arrestin-2 [K04439]
121458738: beta-arrestin-1-like isoform X1 [K04439]
Mapk10 (121440925): mitogen-activated protein kinase 10 isoform X1 [K04440; EC 2.7.11.24]
Mapk8 (121455025): mitogen-activated protein kinase 8 isoform X1 [K04440; EC 2.7.11.24]
Mapk9 (121456117): mitogen-activated protein kinase 9 isoform X1 [K04440; EC 2.7.11.24]
Mapk14 (121435212): mitogen-activated protein kinase 14 isoform X1 [K04441; EC 2.7.11.24]
Mapk13 (121435574): mitogen-activated protein kinase 13 [K04441; EC 2.7.11.24]
Mapk12 (121461212): mitogen-activated protein kinase 12 isoform X1 [K04441; EC 2.7.11.24]
Mapk11 (121461365): mitogen-activated protein kinase 11 isoform X1 [K04441; EC 2.7.11.24]
Mapkapk5 (121446378): mitogen-activated protein kinase-activated protein kinase 5 [K04442; EC 2.7.11.1]
Mapkapk2 (121446223): MAP kinase-activated protein kinase 2 isoform X1 [K04443; EC 2.7.11.1]
Mapkapk3 (121464491): MAP kinase-activated protein kinase 3 [K04444; EC 2.7.11.1]
Rps6ka5 (121434344): ribosomal protein S6 kinase alpha-5 [K04445; EC 2.7.11.1]
Nfatc1 (121440145): nuclear factor of activated T-cells, cytoplasmic 1 isoform X1 [K04446]
Jun (121448148): transcription factor AP-1 [K04448]
Jund (121462816): transcription factor jun-D [K04449]
121439096: cyclic AMP-dependent transcription factor ATF-2 isoform X1 [K04450]
121439299: cyclic AMP-dependent transcription factor ATF-2 isoform X1 [K04450]
Tp53 (121456449): cellular tumor antigen p53 isoform X1 [K04451]
Ddit3 (121455971): DNA damage-inducible transcript 3 protein [K04452]
Max (121452541): protein max isoform X1 [K04453]
Mef2c (121455823): myocyte-specific enhancer factor 2C isoform X1 [K04454]
Hspb1 (121446265): heat shock protein beta-1 [K04455]
Akt1 (121434429): RAC-alpha serine/threonine-protein kinase [K04456; EC 2.7.11.1]
Akt3 (121435875): RAC-gamma serine/threonine-protein kinase isoform X1 [K04456; EC 2.7.11.1]
Akt2 (121449224): RAC-beta serine/threonine-protein kinase isoform X1 [K04456; EC 2.7.11.1]
Ppm1a (121452348): protein phosphatase 1A [K04457; EC 3.1.3.16]
Ptprr (121462276): receptor-type tyrosine-protein phosphatase R [K04458; EC 3.1.3.48]
Dusp16 (121433998): dual specificity protein phosphatase [K04459; EC 3.1.3.16, 3.1.3.48]
Dusp5 (121453795): dual specificity protein phosphatase [K04459; EC 3.1.3.16, 3.1.3.48]
Dusp8 (121457642): dual specificity protein phosphatase [K04459; EC 3.1.3.16, 3.1.3.48]
121460399: dual specificity protein phosphatase [K04459; EC 3.1.3.16, 3.1.3.48]
Dusp4 (121462346): dual specificity protein phosphatase [K04459; EC 3.1.3.16, 3.1.3.48]
Dusp7 (121464449): dual specificity protein phosphatase [K04459; EC 3.1.3.16, 3.1.3.48]
121465821: dual specificity protein phosphatase [K04459; EC 3.1.3.16, 3.1.3.48]
Ppp5c (121449323): serine/threonine-protein phosphatase 5 [K04460; EC 3.1.3.16]
Ppm1b (121432982): protein phosphatase 1B [K04461; EC 3.1.3.16]
Mecom (121452670): histone-lysine N-methyltransferase MECOM isoform X1 [K04462; EC 2.1.1.367]
Map2k5 (121465985): dual specificity mitogen-activated protein kinase kinase 5 isoform X1 [K04463; EC 2.7.12.2]
Mapk7 (121456806): mitogen-activated protein kinase 7 [K04464; EC 2.7.11.24]
Nr4a1 (121444253): nuclear receptor subfamily 4 group A member 1 [K04465]
Map3k14 (121436161): mitogen-activated protein kinase kinase kinase 14 isoform X1 [K04466; EC 2.7.11.25]
Chuk (121454691): inhibitor of nuclear factor kappa-B kinase subunit alpha isoform X1 [K04467; EC 2.7.11.10]
Nlk (121456490): nemo like kinase [K04468; EC 2.7.11.24]
Nfkb2 (121453851): nuclear factor NF-kappa-B p100 subunit isoform X1 [K04469]
Il1b (121460531): interleukin-1 beta [K04519]
Ins (121457317): insulin [K04526]
Insr (121465153): insulin receptor isoform X1 [K04527; EC 2.7.10.1]
Tgfbr1 (121458328): TGF-beta receptor type-1 isoform X1 [K04674; EC 2.7.11.30]
Il1rap (121464952): interleukin 1 receptor accessory protein [K04723]
Myd88 (121464317): myeloid differentiation primary response protein MyD88 [K04729]
121437200: interleukin-1 receptor-associated kinase 1 [K04730; EC 2.7.11.1]
121440306: interleukin-1 receptor-associated kinase 1-like [K04730; EC 2.7.11.1]
Irak4 (121441443): interleukin-1 receptor-associated kinase 4 [K04733; EC 2.7.11.1]
Rela (121454688): transcription factor p65 isoform X1 [K04735]
Cacna1b (121462813): voltage-dependent N-type calcium channel subunit alpha-1B isoform X1 [K04849]
Cacna1c (121441414): voltage-dependent L-type calcium channel subunit alpha-1C isoform X1 [K04850]
Cacna1d (121454953): voltage-dependent L-type calcium channel subunit alpha-1D isoform X1 [K04851]
Cacna1e (121455036): voltage-dependent calcium channel R type alpha-1E [K04852]
121442677: voltage-dependent calcium channel L type alpha-1F [K04853]
121444334: voltage-dependent calcium channel L type alpha-1F [K04853]
Cacna1g (121457077): voltage-dependent calcium channel T type alpha-1G [K04854]
Cacna1h (121463571): voltage-dependent calcium channel T type alpha-1H [K04855]
Cacna1i (121461033): voltage-dependent calcium channel T type alpha-1I [K04856]
Cacna1s (121444275): LOW QUALITY PROTEIN: voltage-dependent L-type calcium channel subunit alpha-1S [K04857]
121434621: voltage-dependent calcium channel alpha-2/delta-1 [K04858]
121459135: voltage-dependent calcium channel alpha-2/delta-1 [K04858]
Cacna2d2 (121464258): voltage-dependent calcium channel subunit alpha-2/delta-2 isoform X1 [K04859]
Cacna2d3 (121455299): voltage-dependent calcium channel subunit alpha-2/delta-3 isoform X1 [K04860]
Cacna2d4 (121465155): voltage-dependent calcium channel subunit alpha-2/delta-4 isoform X1 [K04861]
121442316: voltage-dependent calcium channel beta-1 [K04862]
121456214: voltage-dependent calcium channel beta-1 [K04862]
Cacnb2 (121432546): voltage-dependent L-type calcium channel subunit beta-2 isoform X1 [K04863]
Cacnb3 (121441448): voltage-dependent L-type calcium channel subunit beta-3 isoform X1 [K04864]
Cacnb4 (121433143): voltage-dependent L-type calcium channel subunit beta-4 isoform X1 [K04865]
Cacng1 (121436329): voltage-dependent calcium channel gamma-1 subunit [K04866]
Cacng2 (121461071): voltage-dependent calcium channel gamma-2 subunit isoform X1 [K04867]
Cacng3 (121457335): voltage-dependent calcium channel gamma-3 subunit [K04868]
Cacng4 (121436318): voltage-dependent calcium channel gamma-4 subunit [K04869]
Cacng5 (121436177): voltage-dependent calcium channel gamma-5 subunit [K04870]
Cacng6 (121449686): voltage-dependent calcium channel gamma-6 subunit isoform X1 [K04871]
Cacng7 (121450003): voltage-dependent calcium channel gamma-7 subunit [K04872]
Cacng8 (121450002): voltage-dependent calcium channel gamma-8 subunit [K04873]
121442379: receptor tyrosine-protein kinase erbB-2 isoform X1 [K05083; EC 2.7.10.1]
121456320: receptor tyrosine-protein kinase erbB-2 isoform X1 [K05083; EC 2.7.10.1]
Erbb3 (121458737): receptor tyrosine-protein kinase erbB-3 [K05084; EC 2.7.10.1]
Erbb4 (121433401): receptor tyrosine-protein kinase erbB-4 [K05085; EC 2.7.10.1]
Igf1r (121453621): insulin-like growth factor 1 receptor isoform X1 [K05087; EC 2.7.10.1]
Pdgfrb (121440622): platelet-derived growth factor receptor beta isoform X1 [K05089; EC 2.7.10.1]
121445248: platelet-derived growth factor receptor beta isoform X1 [K05089; EC 2.7.10.1]
Csf1r (121440628): macrophage colony-stimulating factor 1 receptor [K05090; EC 2.7.10.1]
Kit (121460800): proto-oncogene tyrosine-protein kinase Kit [K05091; EC 2.7.10.1]
Flt3 (121464998): fms-related tyrosine kinase 3 [K05092; EC 2.7.10.1]
Fgfr2 (121457506): fibroblast growth factor receptor 2 isoform X1 [K05093; EC 2.7.10.1]
121436445: fibroblast growth factor receptor 3 [K05094; EC 2.7.10.1]
121444101: fibroblast growth factor receptor 3 [K05094; EC 2.7.10.1]
121445397: fibroblast growth factor receptor 3 [K05094; EC 2.7.10.1]
121445442: fibroblast growth factor receptor 3 [K05094; EC 2.7.10.1]
121445462: fibroblast growth factor receptor 3 [K05094; EC 2.7.10.1]
121445490: fibroblast growth factor receptor 3 [K05094; EC 2.7.10.1]
121445507: fibroblast growth factor receptor 3 [K05094; EC 2.7.10.1]
121445523: fibroblast growth factor receptor 3 [K05094; EC 2.7.10.1]
121459483: fibroblast growth factor receptor 3 [K05094; EC 2.7.10.1]
Fgfr4 (121453266): fibroblast growth factor receptor 4 [K05095; EC 2.7.10.1]
Flt1 (121464791): FMS-like tyrosine kinase 1 [K05096; EC 2.7.10.1]
Flt4 (121456416): FMS-like tyrosine kinase 4 [K05097; EC 2.7.10.1]
Kdr (121460877): vascular endothelial growth factor receptor 2 isoform X1 [K05098; EC 2.7.10.1]
Met (121463319): hepatocyte growth factor receptor [K05099; EC 2.7.10.1]
Epha2 (121448366): Eph receptor A2 [K05103; EC 2.7.10.1]
Tek (121448096): endothelial-specific receptor tyrosine kinase [K05121; EC 2.7.10.1]
Ret (121441759): proto-oncogene tyrosine-protein kinase Ret [K05126; EC 2.7.10.1]
Vegfa (121450557): vascular endothelial growth factor A isoform X1 [K05448]
Vegfd (121439502): vascular endothelial growth factor C/D [K05449]
Vegfc (121462329): vascular endothelial growth factor C/D [K05449]
Pdgfd (121451729): platelet derived growth factor C/D [K05450]
Pdgfc (121452866): platelet derived growth factor C/D [K05450]
Gdnf (121433044): glial cell derived neurotrophic factor [K05452]
121438069: macrophage colony-stimulating factor 1-like isoform X1 [K05453]
121444510: fms-related tyrosine kinase 3 ligand [K05454]
Flt3lg (121448528): fms-related tyrosine kinase 3 ligand [K05454]
Igf1 (121461353): insulin-like growth factor I isoform X1 [K05459]
121434777: hepatocyte growth factor isoform X1 [K05460]
121459077: hepatocyte growth factor-like isoform X1 [K05460]
Kitlg (121458303): KIT ligand [K05461]
Efna5 (121433472): ephrin-A [K05462]
Efna3 (121450270): ephrin-A [K05462]
Efna1 (121450330): ephrin-A [K05462]
Efna4 (121450843): ephrin-A [K05462]
Efna2 (121459528): ephrin-A [K05462]
Angpt1 (121437638): angiopoietin 1 [K05465]
Angpt2 (121462283): angiopoietin 2 [K05466]
Angpt4 (121460199): angiopoietin 4 [K05467]
Cdc25b (121460480): M-phase inducer phosphatase 2 [K05866; EC 3.1.3.48]
Ppp3r2 (121451753): calcineurin subunit B type 2 [K06268]
Ppp3r1 (121459616): calcineurin subunit B type 1 [K06268]
Ikbkb (121462326): inhibitor of nuclear factor kappa-B kinase subunit beta [K07209; EC 2.7.11.10]
121437198: inhibitor of nuclear factor kappa-B kinase subunit gamma [K07210]
121440264: inhibitor of nuclear factor kappa-B kinase subunit gamma [K07210]
Kras (121466497): GTPase KRas isoform X1 [K07827]
Nras (121437938): GTPase NRas [K07828]
Rras (121456962): ras-related protein R-Ras isoform X1 [K07829]
Rras2 (121457996): ras-related protein R-Ras2 [K07830]
Mras (121464286): ras-related protein M-Ras isoform X1 [K07831]
Rap1b (121461538): ras-related protein Rap-1b [K07836]
Rac2 (121461239): ras-related C3 botulinum toxin substrate 2 [K07860]
121444055: Ras-related C3 botulinum toxin substrate 3 [K07861]
121444624: Ras-related C3 botulinum toxin substrate 3 [K07861]
Rapgef2 (121452725): Rap guanine nucleotide exchange factor 2 [K08018]
Nf1 (121456405): neurofibromin 1 [K08052]
Rasa2 (121464385): Ras GTPase-activating protein 2 [K08053]
Tgfa (121435991): LOW QUALITY PROTEIN: protransforming growth factor alpha [K08774]
Relb (121449466): transcription factor RelB isoform X1 [K09253]
Areg (121460893): amphiregulin [K09782]
Ereg (121460813): epiregulin [K09784]
Rasgrf2 (121455820): Ras-specific guanine nucleotide-releasing factor 2 [K12326]
Rasgrp2 (121454202): RAS guanyl-releasing protein 2 isoform X1 [K12361]
Rasgrp3 (121433070): ras guanyl-releasing protein 3 isoform X1 [K12362]
Rasgrp4 (121449592): RAS guanyl-releasing protein 4 isoform X1 [K12363]
Ntf4 (121451072): neurotrophin 4 [K12457]
Tgfb1 (121449432): transforming growth factor beta-1 proprotein [K13375]
Tgfb2 (121435842): transforming growth factor beta-2 proprotein isoform X1 [K13376]
Tgfb3 (121452547): transforming growth factor beta-3 proprotein isoform X1 [K13377]
Igf2 (121457933): insulin-like growth factor 2 [K13769]
Pla2g4c (121449910): cytosolic phospholipase A2 gamma [K16342; EC 3.1.1.4]
Pla2g4a (121455158): cytosolic phospholipase A2 [K16342; EC 3.1.1.4]
121465529: cytosolic phospholipase A2 [K16342; EC 3.1.1.4]
Pla2g4f (121465746): cytosolic phospholipase A2 zeta isoform X1 [K16342; EC 3.1.1.4]
Pla2g4d (121465816): cytosolic phospholipase A2 delta [K16342; EC 3.1.1.4]
Pla2g4e (121465889): cytosolic phospholipase A2 epsilon isoform X1 [K16342; EC 3.1.1.4]
Rps6ka4 (121454453): ribosomal protein S6 kinase alpha-4 [K16510; EC 2.7.11.1]
Vegfb (121453918): vascular endothelial growth factor B [K16858]
Pgf (121452413): placenta growth factor [K16859]
Nfatc3 (121447567): nuclear factor of activated T-cells, cytoplasmic 3 isoform X1 [K17333]
Pdgfb (121461545): platelet-derived growth factor subunit B [K17386]
Map3k21 (121446707): mitogen-activated protein kinase kinase kinase MLK4 [K17534; EC 2.7.11.25]
Dusp3 (121436175): dual specificity protein phosphatase 3 [K17614; EC 3.1.3.16, 3.1.3.48]
Ptpn5 (121450546): tyrosine-protein phosphatase non-receptor type 5 [K18018; EC 3.1.3.48]
Ptpn7 (121446317): tyrosine-protein phosphatase non-receptor type 7 [K18019; EC 3.1.3.48]
121445340: fibroblast growth factor 1 [K18496]
Fgf1 (121453630): fibroblast growth factor 1 [K18496]
Fgf2 (121452838): fibroblast growth factor 2 [K18497]
121437255: dual specificity protein phosphatase 9-like [K18498; EC 3.1.3.16, 3.1.3.48]
121440312: dual specificity protein phosphatase 9-like [K18498; EC 3.1.3.16, 3.1.3.48]
Prkcb (121458065): protein kinase C beta type [K19662; EC 2.7.11.13]
Prkcg (121449728): protein kinase C gamma type [K19663; EC 2.7.11.13]
Dusp10 (121435752): dual specificity protein phosphatase 10 [K20216; EC 3.1.3.16, 3.1.3.48]
Dusp1 (121464047): dual specificity protein phosphatase 1 [K21278; EC 3.1.3.16, 3.1.3.48]
Dusp6 (121460827): dual specificity protein phosphatase 6 [K21946; EC 3.1.3.16, 3.1.3.48]
Fgf23 (121436284): fibroblast growth factor 23 [K22428]
Fgf21 (121453707): fibroblast growth factor 21 [K22429]
Fgf19 (121454665): fibroblast growth factor 19 [K22603]
121458067: fibroblast growth factor 19 [K22603]
Nrtn (121459584): neurturin [K25414]
Artn (121448715): artemin [K25415]
Pspn (121459456): persephin [K25416]
